MapMan bin: RNA processing > RNA surveillance > exosome complex > EXO9 core complex > component RRP4
Species: Petunia axillaris
Database: MapMan bin assignment (PLAZA 5.0)
Identifier: 16.4.1.1.7
Parent bin: RNA processing > RNA surveillance > exosome complex > EXO9 core complex

Genes assigned to this bin (1):
- Peaxi162Scf00941g00114
